# RNA biosynthesis > RNA polymerase III-dependent transcription > TFIIIf transcription factor heterodimer > small subunit NRPC15

Organism: Chenopodium quinoa
Source: MapMan bin assignment (MapMan store resource 546)

Genes assigned to this bin (3):
- aur62008836-ra
- aur62025404-ra
- aur62025406-ra

Identifier: 15.4.6.1
Parent bin: RNA biosynthesis > RNA polymerase III-dependent transcription > TFIIIf transcription factor heterodimer
